UMP biosynthesis via salvage pathway in Actinopolyspora mzabensis

Class: Pyrimidine metabolism. Proteins placed by automatic annotation (unreviewed entries).

Other members. Genes: SAMN04487820_109126 (A0A1G9CWL1)
